MapMan bin: Protein homeostasis > proteolysis > metallopeptidase activities > aminopeptidase activities
Species: Magnolia biondii
Database: MapMan bin assignment (PLAZA 5.0)
Identifier: 19.4.5.6
Parent bin: Protein homeostasis > proteolysis > metallopeptidase activities
Child terms with annotated genes: Protein homeostasis > proteolysis > metallopeptidase activities > aminopeptidase activities > M24-class methionyl aminopeptidase (MAP1) (4); Protein homeostasis > proteolysis > metallopeptidase activities > aminopeptidase activities > M24-class methionyl aminopeptidase (MAP2) (1); Protein homeostasis > proteolysis > metallopeptidase activities > aminopeptidase activities > M17-class leucyl aminopeptidase (LAP) (2); Protein homeostasis > proteolysis > metallopeptidase activities > aminopeptidase activities > M18-class aspartyl aminopeptidase (DAP) (1); Protein homeostasis > proteolysis > metallopeptidase activities > aminopeptidase activities > M1-class neutral/aromatic-hydroxyl amino acid aminopeptidase (8); Protein homeostasis > proteolysis > metallopeptidase activities > aminopeptidase activities > M20-class IAA-amino acid hydrolase (5)

Protein homeostasis > proteolysis > metallopeptidase activities > aminopeptidase activities > M24-class methionyl aminopeptidase (MAP1) (4):
- MBI02_g17337_MAGBIO
- MBI04_g11447_MAGBIO
- MBI09_g36360_MAGBIO
- MBI12_g24113_MAGBIO

Protein homeostasis > proteolysis > metallopeptidase activities > aminopeptidase activities > M24-class methionyl aminopeptidase (MAP2) (1):
- MBI03_g28950_MAGBIO

Protein homeostasis > proteolysis > metallopeptidase activities > aminopeptidase activities > M17-class leucyl aminopeptidase (LAP) (2):
MBI15_g19325_MAGBIO, MBI14_g09675_MAGBIO

Protein homeostasis > proteolysis > metallopeptidase activities > aminopeptidase activities > M18-class aspartyl aminopeptidase (DAP) (1):
MBI01_g04061_MAGBIO

Protein homeostasis > proteolysis > metallopeptidase activities > aminopeptidase activities > M1-class neutral/aromatic-hydroxyl amino acid aminopeptidase (8):
MBI18_g02832_MAGBIO, MBI05_g21323_MAGBIO, MBI17_g42619_MAGBIO, MBI05_g21324_MAGBIO, MBI05_g21327_MAGBIO, MBI05_g21329_MAGBIO, MBI05_g33749_MAGBIO, MBI05_g24466_MAGBIO

Protein homeostasis > proteolysis > metallopeptidase activities > aminopeptidase activities > M20-class IAA-amino acid hydrolase (5):
- MBI17_g32882_MAGBIO
- MBI01_g16586_MAGBIO
- MBI06_g01073_MAGBIO
- MBI12_g38817_MAGBIO
- MBI04_g06210_MAGBIO
